Pathway: Two-component system - Polynucleobacter yangtzensis
KEGG pathway pyt02020
Organism: Polynucleobacter yangtzensis (Prokaryotes > Bacteria > Betaproteobacteria > Polynucleobacter)
Projected from a reference pathway through KEGG orthologs, so not all of it need apply to this organism.
Class: Environmental Information Processing > Signal transduction

Two-component signal transduction systems enable bacteria to sense, respond, and adapt to changes in their environment or in their intracellular state. Each two-component system consists of a sensor protein-histidine kinase (HK) and a response regulator (RR). In the prototypical two-component pathway, the sensor HK phosphorylates its own conserved His residue in response to a signal(s) in the environment. Subsequently, the phosphoryl group of HK is transferred onto a specific Asp residue on the RR. The activated RR can then effect changes in cellular physiology, often by regulating gene expression. Two-component pathways thus often enable cells to sense and respond to stimuli by inducing changes in transcription.

Interactions and regulation (reference wiring, genes placed by orthology)
* Orthophosphate is linked to phoR (relation type not given).
* phoR activates phoB by phosphorylation.
* glnD activates glnB/PKF023_13860 [glnB].
* glnB/PKF023_13860 [glnB] activates glnL.
* glnL activates ntrC by phosphorylation.
* Nitrogen is linked to glnL and PKF023_19050 [ntrY] (relation type not given).
* PKF023_19050 [ntrY] activates PKF023_19040 [ntrX] by phosphorylation.

Genes
* PKF023_00290: fatty acid desaturase [K10255; EC 1.14.19.23, 1.14.19.45]
* PKF023_00340: cytochrome c551 [K08738]
* gltI (PKF023_01230): amino acid ABC transporter substrate-binding protein [K10001]
* PKF023_01240: glutamate ABC transporter permease [K10003]
* PKF023_01250: glutamate/aspartate transporter permease GltK [K10002]
* PKF023_01260: amino acid ABC transporter ATP-binding protein [K10004; EC 7.4.2.1]
* petA (PKF023_01300): ubiquinol-cytochrome c reductase iron-sulfur subunit [K00411; EC 7.1.1.8]
* petB (PKF023_01310): cytochrome b [K00412]
* petC (PKF023_01320): cytochrome c [K00413]
* PKF023_02680: outer membrane protein [K12340]
* PKF023_04510: peptidase [K04771; EC 3.4.21.107]
* glnD (PKF023_05610): bifunctional uridylyltransferase/uridylyl-removing enzyme [K00990; EC 2.7.7.59]
* PKF023_07060: C4-dicarboxylate ABC transporter substrate-binding protein [K07795]
* PKF023_07200: outer membrane protein, copper/silver efflux system [K07796]
* PKF023_07210: membrane fusion protein, copper/silver efflux system [K07798]
* glnL (PKF023_07640): nitrogen regulation protein NR(II) [K07708; EC 2.7.13.3]
* ntrC (PKF023_07650): nitrogen regulation protein NR(I) [K07712]
* PKF023_09610: thiolase [K00626; EC 2.3.1.9]
* PKF023_10270: membrane fusion protein, multidrug efflux system [K07799]
* PKF023_10280: multidrug transporter [K07788]
* PKF023_11810: CoA ester lyase [K01644; EC 4.1.3.34]
* phoR (PKF023_12200): phosphate regulon sensor histidine kinase PhoR [K07636; EC 2.7.13.3]
* phoB (PKF023_12210): DNA-binding response regulator [K07657]
* pstS (PKF023_12260): phosphate-binding protein PstS [K02040]
* glnB (PKF023_12400): nitrogen regulatory protein P-II 1 [K04751]
* PKF023_12490: tricarboxylate transporter [K07793]
* PKF023_12500: hypothetical protein [K07794]
* PKF023_12510: tricarboxylate transporter [K07795]
* PKF023_12710: TRAP-type transport system small permease protein [K11689]
* PKF023_12720: TRAP-type transport system large permease protein [K11690]
* PKF023_13260: TRAP-type transport system large permease protein [K11690]
* PKF023_13270: TRAP-type transport system small permease protein [K11689]
* PKF023_13280: TRAP-type transport system periplasmic protein [K11688]
* PKF023_13860: hypothetical protein [K04751]
* PKF023_14090: TRAP-type transport system periplasmic protein [K11688]
* PKF023_14820: Cbb3-type cytochrome c oxidase subunit [K00406]
* PKF023_14830: peptidase S41 [K00405]
* PKF023_14840: cytochrome c oxidase, cbb3-type subunit I [K00404; EC 7.1.1.9]
* PKF023_15700: membrane protein [K07794]
* PKF023_15710: membrane protein [K07793]
* PKF023_16520: putative transcriptional regulator [K07690]
* PKF023_16700: general secretion pathway protein GspH [K02650]
* PKF023_16990: TRAP-type transport system periplasmic protein [K11688]
* PKF023_17000: TRAP-type transport system small permease protein [K11689]
* PKF023_17010: TRAP-type transport system large permease protein [K11690]
* PKF023_17860: cytochrome c oxidase subunit I [K02259; EC 1.17.99.9]
* dctA (PKF023_18870): C4-dicarboxylate transport protein [K11103]
* PKF023_19040: two-component system response regulator [K13599]
* PKF023_19050: PAS domain-containing sensor histidine kinase [K13598; EC 2.7.13.3]

Compounds on the reference map, across all species
Oxygen; Orthophosphate; Pyruvate; L-Glutamate; D-Glucose; Manganese; Oxaloacetate; Zinc cation; Succinate; L-Aspartate; L-Glutamine; Copper; Nitrite; D-Glucose 6-phosphate; Fumarate; (S)-Malate; Citrate; Acetoacetate; CO; Potassium cation; Nitrate; Hydrogen; Nickel; Magnesium cation; Ubiquinone; Nitric oxide; L-Noradrenaline; Nitrogen; L-Adrenaline; Menaquinone; L-Fucose; Trimethylamine N-oxide; Bacitracin; Tetrathionate; (3R)-3-Hydroxydodecanoyl-[acyl-carrier protein]; 2-Demethylmenaquinone; Fe-enterobactin; Vancomycin; Lead; Polymyxin B; N-(3-(S)-Hydroxybutyryl)homoserine lactone; 3-Hydroxy-palmitic acid methyl ester; Ramoplanin A2; Colistin sulfate; Fe3+; AI-2; 3',5'-Cyclic diGMP; CAI-1; 12-Methyltetradecanoic acid; cis-11-Methyl-2-dodecenoic acid; AIP-1; CSP; AIP-2; AIP-3; AIP-4; AgrD1 peptide

Related pathways
* Oxidative phosphorylation; Peptidoglycan biosynthesis; Nitrogen metabolism; Bacterial secretion system
